# Protein translocation > endoplasmic reticulum > co-translational insertion system > Sec61 subcomplex > subunit beta

Organism: Solanum lycopersicum
Source: MapMan bin assignment (PLAZA 5.0)

Genes assigned to this bin (2):
- LOC101245464 (protein transport protein Sec61 subunit beta-like)
- LOC101245632 (protein transport protein Sec61 subunit beta)

Identifier: 23.3.1.3.2
Parent bin: Protein translocation > endoplasmic reticulum > co-translational insertion system > Sec61 subcomplex
